A KEGG organism pathway
Organism: Haliscomenobacter hydrossis (Prokaryotes > Bacteria > Bacteroidota > Haliscomenobacter)
The steps and any description are KEGG's general ones. This genome's genes are matched to them by orthology.

Reactions:
Homogentisate => 4-Maleylacetoacetate. Homogentisate + Oxygen <=> 4-Maleylacetoacetate (R02519, EC 1.13.11.5). Catalysed by homogentisate 1,2-dioxygenase: Halhy_2018.
4-Fumarylacetoacetate => Fumarate + Acetoacetate. Acetoacetate + Fumarate <=> 4-Fumarylacetoacetate + H2O (R01364, EC 3.7.1.2). Catalysed by fumarylacetoacetase: Halhy_2019.
Acrylamide => Acrylic acid. Acrylic acid + Ammonia <=> Acrylamide + H2O (R05551, EC 3.5.1.4). Catalysed by amidase: Halhy_0044.
2-Phenylacetamide => Phenylacetic acid. 2-Phenylacetamide + H2O <=> Phenylacetic acid + Ammonia (R02540, EC 3.5.1.4). Catalysed by amidase: Halhy_0044.

The pathway described above: Styrene degradation - Haliscomenobacter hydrossis
KEGG pathway hhy00643
Class: Metabolism > Xenobiotics biodegradation and metabolism
